Pathway: alpha-Linolenic acid metabolism - Amphimedon queenslandica (sponge)
KEGG pathway aqu00592
Organism: Amphimedon queenslandica (sponge) (Eukaryotes > Animals > other Metazoa > Poriferans)
Projected from a reference pathway through KEGG orthologs, so not all of it need apply to this organism.
Class: Metabolism > Lipid metabolism

[Reactions]
OPC8-CoA => trans-2-Enoyl-OPC8-CoA. OPC8-CoA + FAD <=> trans-2-Enoyl-OPC8-CoA + FADH2 (R07888, EC 1.3.3.6). Catalysed by acyl-CoA oxidase: 100632079, 100634835, 100636887, 100638349, 100639130, 100641682.
OPC6-CoA => trans-2-Enoyl-OPC6-CoA. OPC6-CoA + FAD <=> trans-2-Enoyl-OPC6-CoA + FADH2 (R07892, EC 1.3.3.6). Catalysed by acyl-CoA oxidase: 100632079, 100634835, 100636887, 100638349, 100639130, 100641682.
OPC4-CoA => trans-2-Enoyl-OPC4-CoA. OPC4-CoA + FAD <=> trans-2-Enoyl-OPC4-CoA + FADH2 (R07896, EC 1.3.3.6). Catalysed by acyl-CoA oxidase: 100632079, 100634835, 100636887, 100638349, 100639130, 100641682.
(9Z,12Z,15Z)-Octadecatrienoic acid => Stearidonic acid. (9Z,12Z,15Z)-Octadecatrienoic acid + Reduced acceptor + Oxygen <=> Stearidonic acid + Acceptor + 2 H2O (R07861, EC 1.14.19.-). Catalysed by acyl-CoA 6-desaturase (Delta-6 desaturase): 100632154.
Phosphatidylcholine => (9Z,12Z,15Z)-Octadecatrienoic acid. Phosphatidylcholine + H2O <=> 1-Acyl-sn-glycero-3-phosphocholine + (9Z,12Z,15Z)-Octadecatrienoic acid (R07859, EC 3.1.1.4). Catalysed by phospholipase B1, membrane-associated: 100633874, 105312064.
